L-homocysteine biosynthesis in Psychrobacter cryohalolentis K5

Class: Amino-acid biosynthesis. Proteins placed by automatic annotation (unreviewed entries).

Sub-pathway: L-homocysteine from S-adenosyl-L-homocysteine
Step 1 of 1: adenosylhomocysteinase (EC 3.13.2.1). Genes: ahcY (Pcryo_1448, Q1QAS6)
  S-adenosyl-L-homocysteine + H2O = L-homocysteine + adenosine [RHEA:21708]
